MapMan bin: RNA processing > mRNA silencing > miRNA/siRNA methyltransferase (HEN1)
Species: Asparagus officinalis
Database: MapMan bin assignment (PLAZA 5.0)
Identifier: 16.9.3
Parent bin: RNA processing > mRNA silencing

Genes assigned to this bin (1):
- evm.TU.AsparagusV1_08.2963.V1.1
